Organism: Rattus norvegicus (translated from human by orthology)
Evidence: text mining, prediction, high-throughput screens or automatic expansion of pathway diagrams; not curated as such by hand

Text-mined or predicted regulation:
Transcription factors without a cited paper, each regulates transcription of [this gene product]: A0A8I5ZMQ8, A6IHU9, Egr1, Epas1, Foxa1, Gata2, Tfap2c [PAZAR, DoRothEA confidence D]; A0A8I6APA0, A6HB98, A6JCE7, A6JXS1, Foxm1, Mbd3, Ncoa2, Ncoa3, Nr5a2, Pgr, Pou4f2 [ReMap, DoRothEA confidence D]; Gata3 [PAZAR, ReMap, DoRothEA confidence B]

Target: Dscam
Identifier: A0A8I6AL19